Organism: Bos taurus

Inferred computationally, by protein orthology, from the curated human pathway; names of forms and residue numbers follow that pathway's proteins.

Steps (the source gives no order):

(1) Pannexin 1/Pannexin2 mediated neuronal gap junction communication
K+ -> K+
Takes place in: cytosol
Catalyst: Pannexin 1/Pannexin 2 Gap Junction Complex [plasma membrane], gap junction channel activity
Where:
  Pannexin 1/Pannexin 2 Gap Junction Complex = complex of Hemi-Pannexin 1 Complex, Hemi-Pannexin 2 Complex
  Hemi-Pannexin 1 Complex = complex of 6 PANX1
  Hemi-Pannexin 2 Complex = complex of 6 PANX2
Evidence (PubMed): 14597722

(2) Connexin 62 mediated neuronal gap junction communication
K+ -> K+
Takes place in: cytosol
Catalyst: Connexin 62 Gap Junction Complex [plasma membrane], gap junction channel activity
Where:
  Connexin 62 Gap Junction Complex = complex of 2 Hemi-Connexin 62 Complex
  Hemi-Connexin 62 Complex = complex of 6 GJA10
Evidence (PubMed): 12881038

(3) Connexin 45/Connexin 36 mediated neuronal gap junction communication
K+ -> K+
Takes place in: cytosol
Catalyst: Connexin 36/Connexin 45 Gap Junction Complex [plasma membrane], gap junction channel activity
Where:
  Connexin 36/Connexin 45 Gap Junction Complex = complex of Connexon36, Hemi-Connexin 45 Complex
  Connexon36 = complex of 6 GJD2
  Hemi-Connexin 45 Complex = complex of 6 GJC1
Evidence (PubMed): 24454290, 20930146

(4) Connexin 36 mediated neuronal gap junction communication
K+ -> K+
Takes place in: cytosol
Catalyst: Connexin 36 Gap Junction Complex [plasma membrane], gap junction channel activity
Where:
  Connexin 36 Gap Junction Complex = complex of 2 Connexon36
Evidence (PubMed): 10462698

Members (5): GJA10, GJC1, GJD2, PANX1, PANX2

These steps make up the pathway: Electric Transmission Across Gap Junctions
Reactome R-BTA-112303

Part of: Transmission across Electrical Synapses